# Nucleotide metabolism > purines > phosphotransfers

Organism: Eragrostis curvula
Source: MapMan bin assignment (PLAZA 5.0)

Nucleotide metabolism > purines > phosphotransfers > adenylate kinase (7):
EJB05_02939 EJB05_08153 EJB05_08782 EJB05_10072 EJB05_10242 EJB05_28205 EJB05_40097

Nucleotide metabolism > purines > phosphotransfers > guanylate kinase (2):
EJB05_06848, EJB05_01365

Identifier: 6.1.4
Parent bin: Nucleotide metabolism > purines
Child terms with annotated genes: Nucleotide metabolism > purines > phosphotransfers > adenylate kinase (7); Nucleotide metabolism > purines > phosphotransfers > guanylate kinase (2)
